Lipid metabolism > glycerolipid biosynthesis
Medicago truncatula, MapMan bin assignment (PLAZA 5.0)

Identifier: 5.2
Parent bin: Lipid metabolism
Child terms with annotated genes: Lipid metabolism > glycerolipid biosynthesis > phosphatidate (29); Lipid metabolism > glycerolipid biosynthesis > diacylglycerol (9); Lipid metabolism > glycerolipid biosynthesis > triacylglycerol (9); Lipid metabolism > glycerolipid biosynthesis > phosphatidylethanolamine (20); Lipid metabolism > glycerolipid biosynthesis > phosphatidylcholine (26); Lipid metabolism > glycerolipid biosynthesis > phosphatidylserine (1); Lipid metabolism > glycerolipid biosynthesis > phosphatidylglycerol (9); Lipid metabolism > glycerolipid biosynthesis > cardiolipin (3)

Lipid metabolism > glycerolipid biosynthesis > phosphatidate (29):
Medtr0026s0160 Medtr1g021925 Medtr1g040500 Medtr1g052685 Medtr1g086650 Medtr2g089785 Medtr2g097980 Medtr2g438210 Medtr3g448430 Medtr4g043650 Medtr4g045973 Medtr4g069140 Medtr4g109390 Medtr4g127910 Medtr4g129070 Medtr4g415290 Medtr5g029230 Medtr5g043620 Medtr5g061520 Medtr5g067640 Medtr5g080360 Medtr5g091660 Medtr7g067380 Medtr7g090970 Medtr7g092280
Medtr8g030620 Medtr8g072400 Medtr8g094940 Medtr8g464780

Lipid metabolism > glycerolipid biosynthesis > diacylglycerol (9):
- Medtr1g066770
- Medtr1g109400
- Medtr1g109430
- Medtr3g031780
- Medtr4g101420
- Medtr5g005730
- Medtr7g082670
- Medtr8g077115
- Medtr8g077120

Lipid metabolism > glycerolipid biosynthesis > triacylglycerol (9):
- Medtr1g036110
- Medtr2g039940
- Medtr4g056140
- Medtr4g124080
- Medtr4g125980
- Medtr5g024990
- Medtr8g019570
- Medtr8g072540
- Medtr8g072550

Lipid metabolism > glycerolipid biosynthesis > phosphatidylethanolamine (20):
Medtr3g005050, Medtr7g104580, Medtr5g012880, Medtr1g022005, Medtr7g074620, Medtr1g099020, Medtr2g008190, Medtr3g009730, Medtr3g104730, Medtr8g091480, Medtr6g018970, Medtr2g017985, Medtr1g058050, Medtr8g033180, Medtr8g101470, Medtr2g008120, Medtr2g054370, Medtr2g098170, Medtr8g096810, Medtr5g088780

Lipid metabolism > glycerolipid biosynthesis > phosphatidylcholine (26):
- Medtr1g097850
- Medtr2g035810
- Medtr2g062320
- Medtr2g100340
- Medtr2g100350
- Medtr3g009730
- Medtr3g013430
- Medtr3g081530
- Medtr4g007090
- Medtr4g007095
- Medtr4g010120
- Medtr4g064813
- Medtr4g102750
- Medtr5g044560
- Medtr6g018970
- Medtr6g039820
- Medtr6g040230
- Medtr6g069600
- Medtr8g015910
- Medtr8g015940
- Medtr8g015950
- Medtr8g015960
- Medtr8g040160
- Medtr8g041330
- Medtr8g101690
- Medtr8g107370

Lipid metabolism > glycerolipid biosynthesis > phosphatidylserine (1):
- Medtr1g109120

Lipid metabolism > glycerolipid biosynthesis > phosphatidylglycerol (9):
Medtr1g046360, Medtr1g116280, Medtr2g025550, Medtr3g079530, Medtr3g466380, Medtr4g100510, Medtr5g093840, Medtr7g005530, Medtr8g102250

Lipid metabolism > glycerolipid biosynthesis > cardiolipin (3):
Medtr1g023340, Medtr3g113160, Medtr2g022840
